Nitrogen metabolism in unclassified Prevotellaceae (metagenomic species pangenome msp_0470)
Subsystem of Gut microbiome atlas model msp_0470, a genome-scale metabolic model of unclassified Prevotellaceae (metagenomic species pangenome msp_0470). It holds 4 reactions.
The model file names no subsystems; reactions are grouped by the subsystem or pathway that their identifiers have in BiGG, VMH, KEGG or MetaCyc, so a group may be only a fragment of its pathway.

1. Carbonic acid hydro-lyase, EC 4.2.1.1
   H+ + H2CO3 <=> H2O + CO2  (cytosol)

2. Ammonia:(acceptor) oxidoreductase, EC 1.7.1.10, 1.7.99.1
   NADH + 2 H+ + Hydroxylamine => H2O + NAD + NH3  (cytosol)

3. ATP:carbamate phosphotransferase, EC 2.7.2.2
   ADP + Carbamoylphosphate => ATP + H+ + Carbamate  (cytosol)

4. ethylnitronate:oxygen 2-oxidoreductase (nitrite-forming), EC 1.13.12.16
   O2 + FMNH2 + Ethylnitronate => H2O + FMN + Acetaldehyde + Nitrite  (cytosol)